# Tyrosine metabolism - Acidianus ambivalens
KEGG pathway aamb00350
Organism: Acidianus ambivalens (Prokaryotes > Archaea > Thermoproteota > Acidianus)
Projected from a reference pathway through KEGG orthologs, so not all of it need apply to this organism.
Class: Metabolism > Amino acid metabolism

[Reactions]
L-Tyrosine <=> 3-(4-Hydroxyphenyl)pyruvate. L-Tyrosine + 2-Oxoglutarate <=> 3-(4-Hydroxyphenyl)pyruvate + L-Glutamate (R00734, EC 2.6.1.1, 2.6.1.9). Catalysed by aspartate aminotransferase: D1866_01660; histidinol-phosphate aminotransferase: hisC (D1866_00635), D1866_12805.
